Organism: Borborobacter arsenicus. Proteins placed by automatic annotation (unreviewed entries).

Member: acyl phosphate:glycerol-3-phosphate acyltransferase (EC 2.3.1.275). Genes: plsY (EET67_00475, A0A432VB87)
  an acyl phosphate + sn-glycerol 3-phosphate = a 1-acyl-sn-glycero-3-phosphate + phosphate [RHEA:34075]
Member: phosphate acyltransferase (EC 2.3.1.274). Genes: plsX (EET67_05875, A0A432V954)
  a fatty acyl-[ACP] + phosphate = an acyl phosphate + holo-[ACP] [RHEA:42292]

Pathway: phospholipid metabolism (lipid metabolism) in Borborobacter arsenicus.
